Peptidoglycan recycling in Sediminibacillus halophilus

Class: Cell wall biogenesis. Proteins placed by automatic annotation (unreviewed entries).

Member: anhydro-N-acetylmuramic acid kinase (EC 2.7.1.170). Genes: anmK (SAMN05216244_1963, A0A1G9RF43)
  1,6-anhydro-N-acetyl-beta-muramate + ATP + H2O = N-acetyl-D-muramate 6-phosphate + ADP + H(+) [RHEA:24952]
